Organism: Helianthus annuus
Source: MapMan bin assignment (PLAZA 5.0)

Genes assigned to this bin (1):
- HanXRQChr12g0354751

MapMan bin: Lipid metabolism > lipid A biosynthesis > UDP-N-acetylglucosamine O-acyltransferase (LpxA)
Identifier: 5.6.1
Parent bin: Lipid metabolism > lipid A biosynthesis
